Organism: Aggregatibacter actinomycetemcomitans 4S, genome GCF_023518055.1 (Gammaproteobacteria); 3 of 10 orthologous groups of one pathway present.

- AceF, Pyruvate/2-oxoglutarate dehydrogenase complex, dihydrolipoamide acyltransferase (E2) component (COG0508; EC 2.3.1.12): LIN98_RS06890 (WP_005589918.1, 537 aa), LIN98_RS09325 (WP_005542495.1, 407 aa)
  N(6)-[(R)-dihydrolipoyl]-L-lysyl-[protein] + acetyl-CoA = N(6)-[(R)-S(8)-acetyldihydrolipoyl]-L-lysyl-[protein] + CoA
- PflD, Pyruvate-formate lyase (COG1882; EC 2.3.1.54): LIN98_RS10260 (WP_005566462.1, 770 aa)
  formate + acetyl-CoA = pyruvate + CoA
- AceE, Pyruvate dehydrogenase complex, dehydrogenase (E1) component (COG2609; EC 1.2.4.1): LIN98_RS06895 (WP_005567205.1, 885 aa)
  N(6)-[(R)-lipoyl]-L-lysyl-[protein] + pyruvate + H(+) = N(6)-[(R)-S(8)-acetyldihydrolipoyl]-L-lysyl-[protein] + CO2
Not found in this genome: AcoB (COG0022), PorA (COG0674), PorB (COG1013), PorG (COG1014), AcoA (COG1071), PorD (COG1144), PDC1 (COG3961)

Pathway or system: Pyruvate oxidation.
